Pathway: Glycolysis / Gluconeogenesis - Geoglobus ahangari
KEGG pathway gah00010
Organism: Geoglobus ahangari (Prokaryotes > Archaea > Methanobacteriota > Geoglobus)
The steps and any description are KEGG's general ones. This genome's genes are matched to them by orthology.
Class: Metabolism > Carbohydrate metabolism

Glycolysis is the process of converting glucose into pyruvate and generating small amounts of ATP (energy) and NADH (reducing power). It is a central pathway that produces important precursor metabolites: six-carbon compounds of glucose-6P and fructose-6P and three-carbon compounds of glycerone-P, glyceraldehyde-3P, glycerate-3P, phosphoenolpyruvate, and pyruvate. Acetyl-CoA, another important precursor metabolite, is produced by oxidative decarboxylation of pyruvate. When the enzyme genes of this pathway are examined in completely sequenced genomes, the reaction steps of three-carbon compounds from glycerone-P to pyruvate form a conserved core module, which is found in almost all organisms and which sometimes contains operon structures in bacterial genomes. Gluconeogenesis is a synthesis pathway of glucose from noncarbohydrate precursors. It is essentially a reversal of glycolysis with minor variations of alternative paths.

Gluconeogenesis, oxaloacetate => fructose-6P (module M00003, partly present)
Step 1: Oxaloacetate => Phosphoenolpyruvate. Reaction R00431 or R00726 or R00341. No gene is listed for this step.
Step 2: Phosphoenolpyruvate <=> 2-Phospho-D-glycerate. 2-Phospho-D-glycerate <=> Phosphoenolpyruvate + H2O (R00658, EC 4.2.1.11). Catalysed by enolase 1/2/3: GAH_00972.
Step 3: 2-Phospho-D-glycerate <=> 3-Phospho-D-glycerate (R01518, EC 5.4.2.12). Catalysed by 2,3-bisphosphoglycerate-independent phosphoglycerate mutase: GAH_00739, GAH_01116.
Step 4: 3-Phospho-D-glycerate <=> 3-Phospho-D-glyceroyl phosphate. ATP + 3-Phospho-D-glycerate <=> ADP + 3-Phospho-D-glyceroyl phosphate (R01512, EC 2.7.2.3). Catalysed by phosphoglycerate kinase: GAH_01571.
Step 5: 3-Phospho-D-glyceroyl phosphate <=> D-Glyceraldehyde 3-phosphate. D-Glyceraldehyde 3-phosphate + Orthophosphate + NAD+ <=> 3-Phospho-D-glyceroyl phosphate + NADH + H+ (R01061, EC 1.2.1.59). Catalysed by glyceraldehyde-3-phosphate dehydrogenase (NAD(P)+) (phosphorylating): GAH_01734. Alternatively: D-Glyceraldehyde 3-phosphate + Orthophosphate + NADP+ <=> 3-Phospho-D-glyceroyl phosphate + NADPH + H+ (R01063, EC 1.2.1.59). Catalysed by glyceraldehyde-3-phosphate dehydrogenase (NAD(P)+) (phosphorylating): GAH_01734.
Step 6: D-Glyceraldehyde 3-phosphate <=> Glycerone phosphate (R01015, EC 5.3.1.1). Catalysed by triosephosphate isomerase (TIM): GAH_00576.
Step 7: Glycerone phosphate + D-Glyceraldehyde 3-phosphate <=> D-Fructose 1,6-bisphosphate. D-Fructose 1,6-bisphosphate <=> Glycerone phosphate + D-Glyceraldehyde 3-phosphate (R01068, EC 4.1.2.13). Catalysed by fructose 1,6-bisphosphate aldolase/phosphatase: GAH_00357; fructose-bisphosphate aldolase, class I: GAH_01751; fructose-bisphosphate aldolase / 2-amino-3,7-dideoxy-D-threo-hept-6-ulosonate synthase: GAH_01502.
Step 8: D-Fructose 1,6-bisphosphate => D-Fructose 6-phosphate. D-Fructose 1,6-bisphosphate + H2O <=> D-Fructose 6-phosphate + Orthophosphate (R00762, EC 3.1.3.11). Catalysed by fructose 1,6-bisphosphate aldolase/phosphatase: GAH_00357.

Further reactions
- alpha-D-Glucose 6-phosphate <=> D-Fructose 6-phosphate (R13199, EC 5.3.1.9). Catalysed by glucose-6-phosphate isomerase, archaeal: GAH_01135.
- Pyruvate <=> Acetyl-CoA. 2 Reduced ferredoxin + Acetyl-CoA + CO2 + 2 H+ <=> 2 Oxidized ferredoxin + Pyruvate + CoA (R01196, EC 1.2.7.1, 1.2.7.11). Catalysed by pyruvate ferredoxin oxidoreductase alpha subunit: GAH_01439, GAH_02022; pyruvate ferredoxin oxidoreductase beta subunit: GAH_00572, GAH_01438; pyruvate ferredoxin oxidoreductase delta subunit: GAH_01440, GAH_02023; pyruvate ferredoxin oxidoreductase gamma subunit: GAH_00570, GAH_01441, GAH_02024; 2-oxoglutarate/2-oxoacid ferredoxin oxidoreductase subunit alpha: GAH_02013; 2-oxoglutarate/2-oxoacid ferredoxin oxidoreductase subunit beta: GAH_02012.
- alpha-D-Glucose 6-phosphate <=> beta-D-Glucose 6-phosphate (R02739, EC 5.3.1.9). Catalysed by glucose-6-phosphate isomerase, archaeal: GAH_01135.
- alpha-D-Glucose 6-phosphate <=> beta-D-Fructose 6-phosphate (R02740, EC 5.3.1.9). Catalysed by glucose-6-phosphate isomerase, archaeal: GAH_01135.
- Pyruvate <=> Phosphoenolpyruvate. ATP + Pyruvate + H2O <=> AMP + Phosphoenolpyruvate + Orthophosphate (R00199, EC 2.7.9.2). Catalysed by pyruvate, water dikinase: GAH_00081.
- Acetyl-CoA => Acetate. ATP + Acetate + CoA <=> ADP + Acetyl-CoA + Orthophosphate (R00229, EC 6.2.1.13). Catalysed by acetate---CoA ligase (ADP-forming): GAH_01644.
- Acetate => Acetyl-CoA. ATP + Acetate + CoA <=> AMP + Diphosphate + Acetyl-CoA (R00235, EC 6.2.1.1). Catalysed by acetyl-CoA synthetase: GAH_01899.
- D-Glucose 1-phosphate <=> alpha-D-Glucose 6-phosphate (R00959, EC 5.4.2.2). Catalysed by phosphomannomutase / phosphoglucomutase: GAH_01903.

Compounds on the reference map, across all species
Pyruvate; Acetyl-CoA; D-Glucose; Acetate; Oxaloacetate; Thiamin diphosphate; Phosphoenolpyruvate; Acetaldehyde; D-Fructose 6-phosphate; D-Glucose 1-phosphate; Glycerone phosphate; D-Glyceraldehyde 3-phosphate; (S)-Lactate; 3-Phospho-D-glycerate; beta-D-Glucose; 3-Phospho-D-glyceroyl phosphate; alpha-D-Glucose; D-Fructose 1,6-bisphosphate; Ethanol; 2-Phospho-D-glycerate; alpha-D-Glucose 6-phosphate; 2,3-Bisphospho-D-glycerate; beta-D-Glucose 6-phosphate; Salicin; 2-(alpha-Hydroxyethyl)thiamine diphosphate; Arbutin; Arbutin 6-phosphate; Salicin 6-phosphate; Enzyme N6-(lipoyl)lysine; Enzyme N6-(dihydrolipoyl)lysine; [Dihydrolipoyllysine-residue acetyltransferase] S-acetyldihydrolipoyllysine

Modules complete in this genome
- Pyruvate oxidation, pyruvate => acetyl-CoA (M00307)

Related pathways
- Citrate cycle (TCA cycle); Pentose phosphate pathway; Starch and sucrose metabolism; Pyruvate metabolism; Propanoate metabolism; Carbon fixation by Calvin cycle
